baicalein metabolism

Organism: Saccharum spontaneum
Source: WildsugarcaneCyc enzyme list, placed on PMN pathways by enzyme name (computationally predicted pathway/genome database)

Reaction steps:
1. baicalin + H2O => baicalein + D-glucopyranuronate (EC 3.2.1.167; RXN-11760)
   no enzyme is linked to this step in the database
   follows step 3
2. chrysin + NADPH + dioxygen + 2 H+ => baicalein + NADP+ + H2O (EC 1.14.13.-; RXN-14237)
   no enzyme is linked to this step in the database
3. UDP-α-D-glucuronate + baicalein => H+ + UDP + baicalin (EC 2.4.1.253; RXN-11755)
   no enzyme is linked to this step in the database
   follows step 1
4. UDP-α-D-glucose + baicalein => baicalein 7-O-β-D-glucoside + UDP + H+ (EC 2.4.1.-; RXN-14238)
   enzyme: baicalein 7-O-glucosyltransferase, encoded by SSPON.07G0004810-2B
   follows step 1, 2

Genes (1): SSPON.07G0004810-2B

Identifier: PWY-7212
Pathway class: Flavone Biosynthesis
Linked pathways: baicalin -> baicalein degradation (hydrogen peroxide detoxification); chrysin -> chrysin biosynthesis
Expected taxonomic range: Viridiplantae
Expected taxonomic range: Viridiplantae
References: PMID 20708926, 7312987, 1313232, 9066718, 8390669, 23339711, 10724177, 8593473, 10872235, 10858442

Summary (from the reference record of this pathway):
Scutellaria baicalensis (Baikal skullcap), a species of the Lamiacea family, belongs to the 50 most important medicinal herbs used in traditional Chinese medicine. Especially the roots of this plant are rich on flavones which are characteristic tracer compounds in Scutellaria plants. The flavone aglycones and glucuronides baicalin, baicalein, wogonin 7-O-β-D-glucuronate and wogonin (see wogonin metabolism) are the most extensively studied flavones from Scutellaria and have shown interesting pharmacological properties [PMID 20708926]. Baicalein is more effective than baicalin and has demonstrated antibacterial [PMID 7312987], antiviral [PMID 1313232] and anticancer [PMID 9066718] properties. In addition baicalein was shown to stimulate the chloride secretion in marine vertebrates [PMID 8390669] and activates transcription factors involved in signaling pathways [PMID 23339711]. The metabolism of baicalein comprises 7-O-glucurosylation [PMID 10724177], deglucuronidation, [PMID 8593473], [PMID 10858442] and 7-O-glucosylation [PMID 10872235] reactions. Notably, the baicalin glucurosidase will generate more baicalein, which is usually present in Scutellaria at much lower concentrations than baicalin and might be a first plant defense response to deter pathogens [PMID 20708926]. Moreover, it appears that the baicalin glucurosidase reaction is involved in a novel hydrogen peroxide detoxification pathway (see baicalein degradation (hydrogen peroxide detoxification)).
